EMBL GEMs Lysinimicrobium pelophilum NBRC 109393: Tyrosine, Tryptophan, and Phenylalanine Metabolism
Organism: Lysinimicrobium pelophilum NBRC 109393
19 reactions and 20 genes.
The model file names no subsystems; reactions are grouped by the subsystem or pathway that their identifiers have in BiGG, VMH, KEGG or MetaCyc, so a group may be only a fragment of its pathway.

1. 3-deoxy-D-arabino-heptulosonate 7-phosphate synthetase, EC 2.5.1.54
   D-Erythrose 4-phosphate + H2O + Phosphoenolpyruvate => 2-Dehydro-3-deoxy-D-arabino-heptonate 7-phosphate + Phosphate  (cytosol)
   Genes: WP_062379135.1

2. 3-dehydroquinate synthase, EC 4.2.3.4
   2-Dehydro-3-deoxy-D-arabino-heptonate 7-phosphate => 3-Dehydroquinate + Phosphate  (cytosol)
   Genes: WP_062377988.1

3. 3-dehydroquinate dehydratase, irreversible, EC 4.2.1.10
   3-Dehydroquinate => 3-Dehydroshikimate + H2O  (cytosol)
   Genes: WP_062377981.1

4. Shikimate dehydrogenase, EC 1.1.1.282
   3-Dehydroshikimate + H+ + Nicotinamide adenine dinucleotide phosphate - reduced <=> Nicotinamide adenine dinucleotide phosphate + Shikimate  (cytosol)
   Genes: WP_062377324.1 or WP_062378014.1

5. Shikimate kinase, EC 2.7.1.71
   ATP + Shikimate => ADP + H+ + Shikimate 5-phosphate  (cytosol)
   Genes: WP_062379116.1

6. 3-phosphoshikimate 1-carboxyvinyltransferase, EC 2.5.1.19
   Phosphoenolpyruvate + Shikimate 5-phosphate <=> 5-O-(1-Carboxyvinyl)-3-phosphoshikimate + Phosphate  (cytosol)
   Genes: WP_062377728.1 or WP_062380291.1

7. Chorismate synthase, EC 4.2.3.5
   5-O-(1-Carboxyvinyl)-3-phosphoshikimate => Chorismate + Phosphate  (cytosol)
   Genes: WP_062377990.1

8. Anthranilate synthase, EC 4.1.3.27
   Chorismate + L-Glutamine => Anthranilate + L-Glutamate + H+ + Pyruvate  (cytosol)
   Genes: WP_082092014.1

9. Anthranilate phosphoribosyltransferase, EC 2.4.2.18
   Anthranilate + 5-Phospho-alpha-D-ribose 1-diphosphate => Diphosphate + N-(5-Phospho-D-ribosyl)anthranilate  (cytosol)
   Genes: WP_062378240.1

10. Phosphoribosylanthranilate isomerase (irreversible), EC 5.3.1.24
   N-(5-Phospho-D-ribosyl)anthranilate => 1-(2-Carboxyphenylamino)-1-deoxy-D-ribulose 5-phosphate  (cytosol)
   Genes: WP_062377430.1

11. Indole-3-glycerol-phosphate synthase, EC 4.1.1.48
   1-(2-Carboxyphenylamino)-1-deoxy-D-ribulose 5-phosphate + H+ => C'-(3-Indolyl)-glycerol 3-phosphate + CO2 + H2O  (cytosol)
   Genes: WP_062379087.1

12. Tryptophan synthase (indoleglycerol phosphate), EC 4.2.1.20
   C'-(3-Indolyl)-glycerol 3-phosphate + L-Serine => Glyceraldehyde 3-phosphate + H2O + L-Tryptophan  (cytosol)
   Genes: WP_062377632.1 and WP_062377635.1

13. Tryptophan synthase (indoleglycerol phosphate), EC 4.2.1.20
   C'-(3-Indolyl)-glycerol 3-phosphate => Glyceraldehyde 3-phosphate + Indole  (cytosol)
   Genes: WP_062377632.1 and WP_062377635.1

14. Tryptophan synthase (indole), EC 4.2.1.20
   Indole + L-Serine => H2O + L-Tryptophan  (cytosol)
   Genes: WP_062377632.1 and WP_062377635.1

15. Phenylalanine transaminase, EC 2.6.1.9
   2-Oxoglutarate + L-Phenylalanine <=> L-Glutamate + Phenylpyruvate  (cytosol)
   Genes: WP_062380669.1 or WP_082092026.1 or WP_082092395.1

16. Tyrosine transaminase, EC 2.6.1.1, 2.6.1.5, 2.6.1.57
   2-Oxoglutarate + L-Tyrosine <=> 3-(4-Hydroxyphenyl)pyruvate + L-Glutamate  (cytosol)
   Genes: WP_062380669.1 or WP_082092026.1 or WP_082092395.1

17. Chorismate mutase, EC 5.4.99.5
   Chorismate => Prephenate  (cytosol)
   Genes: WP_062377720.1

18. Prephenate dehydrogenase, EC 1.3.1.12
   Nicotinamide adenine dinucleotide + Prephenate => 3-(4-Hydroxyphenyl)pyruvate + CO2 + Nicotinamide adenine dinucleotide - reduced  (cytosol)
   Genes: WP_062377728.1

19. Prephenate dehydratase, EC 4.2.1.91
   H+ + Prephenate => CO2 + H2O + Phenylpyruvate  (cytosol)
   Genes: WP_062380915.1

Genes: WP_062378240.1, WP_082092014.1, WP_062377720.1, WP_062377990.1, WP_062379135.1, WP_062377988.1, WP_062377981.1, WP_062379087.1, WP_062380669.1, WP_082092026.1, WP_082092395.1, WP_062377728.1, WP_062380915.1, WP_062377430.1, WP_062380291.1, WP_062377324.1, WP_062378014.1, WP_062379116.1, WP_062377632.1, WP_062377635.1